Cell cycle organisation > organellar DNA replication > RNA primer removal
Lolium perenne, MapMan bin assignment (PLAZA 5.0)

Identifier: 13.5.6
Parent bin: Cell cycle organisation > organellar DNA replication
Child terms with annotated genes: Cell cycle organisation > organellar DNA replication > RNA primer removal > plastidial RNA exonuclease (1); Cell cycle organisation > organellar DNA replication > RNA primer removal > mitochondrial RNA exonuclease (1)

Cell cycle organisation > organellar DNA replication > RNA primer removal > plastidial RNA exonuclease (1):
V3.Lp_chr3_0G20670

Cell cycle organisation > organellar DNA replication > RNA primer removal > mitochondrial RNA exonuclease (1):
- V3.Lp_chr4_0G23908
